Cytochrome P450 3A4 (Cytochrome P450 3A41, Cyp3a41a, UniProt Q9JMA7)

Organism: Mus musculus
EC: 1.14.14.1

Reactions catalysed:
Caffeine + NADH + Oxygen => Theophylline + NAD + Water + Formaldehyde
Caffeine + Oxygen + Water => 1,3,7-Trimethyluric acid + Hydrogen peroxide
Etoposide + Oxygen + NADH => Etoposide catechol + Water + Formaldehyde + NAD
Irinotecan + 2 Oxygen + 2 [Reduced NADPH---hemoprotein reductase] => NPC + Glutaral + 2 Water + 2 [Oxidized NADPH---hemoprotein reductase]